Adenosylcobalamin biosynthesis in Allobosea psychrotolerans

Class: Cofactor biosynthesis. Proteins placed by automatic annotation (unreviewed entries).

Sub-pathway: cob(II)yrinate a,c-diamide from precorrin-2 (aerobic route)
Step 9 of 10: hydrogenobyrinic acid a,c-diamide synthase (glutamine-hydrolyzing) (EC 6.3.5.9). Genes: cobB (CYD53_104151, A0A2S4MEL3)
  hydrogenobyrinate + 2 L-glutamine + 2 ATP + 2 H2O = hydrogenobyrinate a,c-diamide + 2 L-glutamate + 2 ADP + 2 phosphate + 2 H(+) [RHEA:12544]

Sub-pathway: cob(II)yrinate a,c-diamide from sirohydrochlorin (anaerobic route)
Step 6 of 10: cobalt-precorrin-5B (C(1))-methyltransferase (EC 2.1.1.195). Genes: cbiD (CYD53_104152, A0A2S4MFG7)
  Co-precorrin-5B + S-adenosyl-L-methionine = Co-precorrin-6A + S-adenosyl-L-homocysteine [RHEA:26285]

Sub-pathway: adenosylcobalamin from cob(II)yrinate a,c-diamide
Step 2 of 7: corrinoid adenosyltransferase (EC 2.5.1.17). Genes: CYD53_10647 (A0A2S4MAK1), CYD53_104167 (A0A2S4MEU5)
  2 cob(II)yrinate a,c diamide + reduced [electron-transfer flavoprotein] + 2 ATP = 2 adenosylcob(III)yrinate a,c-diamide + 2 triphosphate + oxidized [electron-transfer flavoprotein] + 3 H(+) [RHEA:11528]
  2 cob(II)alamin + reduced [electron-transfer flavoprotein] + 2 ATP = 2 adenosylcob(III)alamin + 2 triphosphate + oxidized [electron-transfer flavoprotein] + 3 H(+) [RHEA:28671]
Step 5 of 7: adenosylcobinamide-phosphate guanylyltransferase (EC 2.7.7.62); adenosylcobinamide kinase (EC 2.7.1.156). Genes: CYD53_104166 (A0A2S4MEL2)
  adenosylcob(III)inamide phosphate + GTP + H(+) = adenosylcob(III)inamide-GDP + diphosphate [RHEA:22712]
  adenosylcob(III)inamide + ATP = adenosylcob(III)inamide phosphate + ADP + H(+) [RHEA:15769]
  adenosylcob(III)inamide + GTP = adenosylcob(III)inamide phosphate + GDP + H(+) [RHEA:15765]
Step 7 of 7: adenosylcobinamide-GDP ribazoletransferase (EC 2.7.8.26). Genes: cobS (CYD53_115112, A0A2S4M0X4)
  alpha-ribazole 5'-phosphate + adenosylcob(III)inamide-GDP = adenosylcob(III)alamin 5'-phosphate + GMP + H(+) [RHEA:23560]
  alpha-ribazole + adenosylcob(III)inamide-GDP = adenosylcob(III)alamin + GMP + H(+) [RHEA:16049]

Not placed at a step:
Member: threonine-phosphate decarboxylase (EC 4.1.1.81). Genes: CYD53_104169 (A0A2S4MEL0)
  O-phospho-L-threonine + H(+) = (R)-1-aminopropan-2-yl phosphate + CO2 [RHEA:11492]
Other members. Genes: cobQ (CYD53_109178, A0A2S4M6V2), CYD53_104153 (A0A2S4MEJ1), CYD53_104158 (A0A2S4MEJ4), CYD53_104155 (A0A2S4MEJ7), CYD53_104157 (A0A2S4MEL8), CYD53_104159 (A0A2S4MEN0), cobD (CYD53_104168, A0A2S4MEN1), CYD53_104156 (A0A2S4MET6)
